Pathway: MAPK signaling pathway - yeast - Podospora pseudoanserina
KEGG pathway ppsa04011
Organism: Podospora pseudoanserina (Eukaryotes > Fungi > Ascomycetes > Sordariomycetes)
Derived from the reference map by orthology, which does not show that the pathway is active here.
Class: Environmental Information Processing > Signal transduction

## Interactions and regulation (reference wiring, genes placed by orthology)
  Key: -> activation, -| inhibition, => induced expression, =| repressed expression, --- binding, -+- dissociation, ..> indirect effect, -/- lost interaction, ... state change.
  YCK2 -| STE2; STE3 (phosphorylation)
  RSP5 -| STE2; STE3 (ubiquitination)
  RGA2 -| cdc42
  cdc42 -> the complex of STE20 + CLA4; QC764_205560 [BNI1]
  BEM1 --- cdc42; the complex of STE20 + CLA4; CDC24
  CDC24 -> cdc42
  STE20 -> STE11 (phosphorylation)
  STE11 -> STE7 (phosphorylation)
  STE7 -> tmk1 (phosphorylation)
  tmk1 -> QC764_205560 [BNI1]; MST12 (phosphorylation)
  MST12 --- MCM1
  Ptp2 -| tmk1 (dephosphorylation)
  CPP1 -| tmk1 (dephosphorylation)
  STE4 -> the complex of STE20 + CLA4
  PKH1 -> PKC1_2 (phosphorylation)
  PKC1_2 -> BCK1 (phosphorylation)
  BCK1 -> MKK1 (phosphorylation)
  wsc1/QC764_123100 [WSC] -> ROM2
  ROM2 -> RHO1
  RHO1 -> PKC1_2; QC764_205560 [BNI1]
  SAC7 -| RHO1
  RLM1 => FKS1
  QC764_710190 [PAF1] => FKS1
  MIH1 -> the complex of CDC28 + CLB2 (dephosphorylation)
  SHO1 -> cdc42
  SHO1 --- STE11; wis1
  cdc42 -> the complex of CLA4 + STE20
  the complex of CLA4 + STE20 -> STE11 (phosphorylation)
  STE11 -> wis1 (phosphorylation)
  wis1 -> HOG1 (phosphorylation)
  HOG1 -| SKO1; QC764_605040 [PRMT5] (phosphorylation)
  SKO1 -> the complex of SSN6_1 + TUP1
  QC764_605040 [PRMT5] -| SWE1
  SWE1 -| the complex of CDC28 + CLB2 (phosphorylation)
  SLN1 -> YPD1 (phosphorylation)
  YPD1 -| MgSsk1 (phosphorylation)
  MgSsk1 -> SSK2 (phosphorylation)
  SSK2 -> wis1 (phosphorylation)
  MgPP2CL-1 -| HOG1 (dephosphorylation)
  Ptp2 -| HOG1 (dephosphorylation)
  SHO1 -> CDC24
  cdc42 -> STE20; BMH1/QC764_107100 [YWHAE]
  BMH1/QC764_107100 [YWHAE] -> STE20
  MST12 --- QC764_104390 [TEAD]

## Genes
  STE2 (QC764_401380): pheromone alpha factor receptor [K11213]
  STE3 (QC764_709070): a-factor receptor [K04627]
  YCK2 (QC764_402500): Palmitoylated plasma membrane-bound casein kinase [K02218; EC 2.7.11.1]
  RSP5 (QC764_402590): NEDD4 E3 ubiquitin-protein ligase [K10591; EC 2.3.2.26]
  STE4 (QC764_706570): G protein subunit beta [K04536]
  SST2 (QC764_603340): AMSH/STAMBP protein ubiquitin specific-protease [K19838]
  CDC24 (QC764_510060): Guanine nucleotide exchange factor for Cdc42p [K11236]
  cdc42 (QC764_709860): GTPase Cdc42 [K04393]
  RGA2 (QC764_602590): Rho-type gtpase-activating protein [K19839]
  BEM1 (QC764_600570): bud emergence protein 1 [K11237]
  STE20 (QC764_407000): signal transducing kinase of the PAK [K04409; EC 2.7.11.1]
  CLA4 (QC764_708380): Protein kinase [K19833; EC 2.7.11.1]
  QC764_205560: hypothetical protein [K11238]
  STE11 (QC764_708030): ATP binding [K11228; EC 2.7.11.25]
  STE7 (QC764_200820): MAP kinase kinase (MEK) [K11226; EC 2.7.12.2]
  tmk1 (QC764_505680): mitogen activated protein kinase [K04371; EC 2.7.11.24]
  Ptp2 (QC764_611430): phosphotyrosine-specific ptp2-like protein [K19806; EC 3.1.3.48]
  CPP1 (QC764_709090): tyrosine/serine/threonine protein phosphatase [K11240; EC 3.1.3.48]
  MST12 (QC764_701730): Transcription factor mst12 [K11215]
  MCM1 (QC764_119280): transcription factor of the MADS box [K12412]
  CDC28 (QC764_406070): Cyclin-dependent kinase catalytic subunit [K04563; EC 2.7.11.22]
  wsc1 (QC764_511910): Protein SLG1 [K11244]
  QC764_123100: hypothetical protein [K11244]
  ROM2 (QC764_117200): RHO1 GDP-GTP exchange protein 2 [K19842]
  STT4 (QC764_114030): Phosphatidylinositol 4-kinase stt4 [K00888; EC 2.7.1.67]
  MSS4 (QC764_509630): Phosphatidylinositol-4-phosphate 5-kinase [K00889; EC 2.7.1.68]
  RHO1 (QC764_307060): GTP-binding protein Rho1 [K04513]
  SAC7 (QC764_710800): GTPase activating protein (GAP) for Rho1p [K19845]
  PKC1_2 (QC764_608430): Serine/threonine kinase [K02677; EC 2.7.11.13]
  PKH1 (QC764_604370): serine/threonine protein kinase [K06276; EC 2.7.11.1]
  BCK1 (QC764_509370): mitogen-activated protein kinase kinase kinase [K11229; EC 2.7.11.25]
  MKK1 (QC764_710270): Protein kinase C signaling pathway involved MAPKK protein [K08294; EC 2.7.12.2]
  RLM1 (QC764_106600): resistance to lethality of mkk1p386 overexpression [K09265]
  FKS1 (QC764_508380): 1,3-beta-D-glucan synthase [K00706; EC 2.4.1.34]
  QC764_710190: uncharacterized protein [K15174]
  MIH1 (QC764_104650): m-phase inducer phosphatase [K02555; EC 3.1.3.48]
  CLB2 (QC764_113910): G2/mitotic-specific cyclin [K23469]
  SHO1 (QC764_610750): Transmembrane osmosensor [K11246]
  QC764_201030: hypothetical protein [K19850]
  SLN1 (QC764_200220): Histidine kinase osmosensor [K11231; EC 2.7.13.3]
  YPD1 (QC764_307200): Phosphorelay intermediate protein [K11232]
  MgSsk1 (QC764_121260): Two-component response regulator SSK1p [K11233]
  SSK2 (QC764_112080): Suppressor of Sensor Kinase (SLN1) [K11230; EC 2.7.11.25]
  wis1 (QC764_115320): MAP kinase kinase Wis1 [K11227; EC 2.7.12.2]
  HOG1 (QC764_123930): MAPK protein hog1 [K04441; EC 2.7.11.24]
  MgPP2CL-1 (QC764_706380): mgpp2cl-1, protein phosphatase 2C-like protein 1 [K19704; EC 3.1.3.16]
  GPD1 (QC764_106190): glycerol-3-phosphate dehydrogenase [K00006; EC 1.1.1.8]
  QC764_701060: uncharacterized protein [K03781; EC 1.11.1.6]
  CAT3 (QC764_701610): catalase [K03781; EC 1.11.1.6]
  cat1 (QC764_704240): catalase 1 [K03781; EC 1.11.1.6]
  CAT1 (QC764_508140): catalase A [K03781; EC 1.11.1.6]
  SKO1 (QC764_201280): Transcription factor [K09051]
  SSN6_1 (QC764_307280): glucose repression mediator protein [K06665]
  TUP1 (QC764_710660): General transcriptional corepressor TUP1 [K06666]
  QC764_605040: hypothetical protein [K02516; EC 2.1.1.320]
  SWE1 (QC764_212790): mitosis inhibitor protein kinase swe1 [K03114; EC 2.7.11.1]
  QC764_107100: hypothetical protein [K06630]
  BMH1 (QC764_107890): 14-3-3 protein [K06630]
  QC764_104390: hypothetical protein [K09448]
